# RNA processing > pre-mRNA splicing > spliceosome assembly and disassembly

Organism: Setaria viridis
Source: MapMan bin assignment (PLAZA 5.0)

RNA processing > pre-mRNA splicing > spliceosome assembly and disassembly > RNA helicase activities (10):
LOC117839761, LOC117840853, LOC117843377, LOC117848961, LOC117849480, LOC117849857, LOC117850335, LOC117852270, LOC117855077, LOC117861639

RNA processing > pre-mRNA splicing > spliceosome assembly and disassembly > assembly factor (GEMIN2) (1):
LOC117833552

RNA processing > pre-mRNA splicing > spliceosome assembly and disassembly > Intron-Lariat Spliceosome (ILS) complex (6):
- LOC117864781 (septin and tuftelin-interacting protein 1 homolog 1)
- LOC117836180 (transcriptional repressor ILP1)
- LOC117844072 (transcriptional repressor ILP1)
- LOC117837238 (probable pre-mRNA-splicing factor ATP-dependent RNA helicase DEAH3)
- LOC117849727 (septin and tuftelin-interacting protein 1 homolog 1)
- LOC117860019 (septin and tuftelin-interacting protein 1 homolog 1)

Identifier: 16.2.7
Parent bin: RNA processing > pre-mRNA splicing
Child terms with annotated genes: RNA processing > pre-mRNA splicing > spliceosome assembly and disassembly > RNA helicase activities (10); RNA processing > pre-mRNA splicing > spliceosome assembly and disassembly > assembly factor (GEMIN2) (1); RNA processing > pre-mRNA splicing > spliceosome assembly and disassembly > Intron-Lariat Spliceosome (ILS) complex (6)
